PRPP biosynthesis

Organism: Tarenaya hassleriana
Source: SpiderflowerCyc enzyme list, placed on PMN pathways by enzyme name (computationally predicted pathway/genome database)

Identifier: PWY0-662
Synonyms: 5-phosphoribosyl 1-pyrophosphate biosynthesis
Pathway class: Sugar Phosphate Biosynthesis
Linked pathways: D-ribose 5-phosphate -> pentose phosphate pathway (non-oxidative branch) -> ribose phosphorylation
Evidence in the reference record: experimental

Summary (from the reference record of this pathway):
General background: Phosphoribosyl-α-1-diphosphate (PRPP) is the starting point for the de novo biosynthesis of purines (see DENOVOPURINE3-PWY, superpathway of purine nucleotides de novo biosynthesis I) and histidine biosynthesis and is the phosphoribosyl donor involved in the biosynthesis and salvage of pyrimidines (see UMP biosynthesis, pyrimidine salvage pathway) and tryptophan biosynthesis. Therefore PRPP synthases catalyzing PRPP are believed to be essential for all free living organisms [PMID 15820655]. PRPP may be synthesized from ribose 5-phosphate by PRPP synthase or, alternately, by the enzymes phosphopentomutase, ribose 1-phosphokinase (putative), and ribose 1,5-bisphosphokinase as shown in E. coli [PMID 12700258]. About the pathway: The PRPP synthases catalyzing the formation of PRPP from ribose 5-phosphate (RPP) can be divided into two classes. Class 1 comprises the 'classical' PRPP synthases requiring inorganic phosphate (Pi) for maximal activity. Class 2 is a recently discovered novel group of PRPP synthases which do not need Pi for activity, exhibit a low specificity for diphosphoryl donors and lack allosteric regulation [PMID 11278632] [PMID 11604537]. The genes encoding four isoforms of 5-phospho-D-ribosyl alpha-1-diphosphate synthase, i.e. PRPP synthases 1 to 4 have been identified in Arabidopsis thaliana and partially characterized. PRPP synthases 1 and 2 belong to the classic class I and reach maximal activity only when provided with Pi whereas PRPP synthases 3 and 4 were independent of Pi for activity [PMID 10082968]. The occurrence of those two classes of PRPP synthases in plants has been discussed as a functional redundancy that may support the PRPP formation over a wide range and more independent of intracellular Pi concentrations.

Steps:
1. D-ribose 5-phosphate + ATP => H+ + 5-phospho-α-D-ribose 1-diphosphate + AMP (EC 2.7.6.1; PRPPSYN-RXN)
   enzyme: ribose-phosphate diphosphokinase, encoded by LOC104812752, LOC104817170, LOC104802279, LOC104803267, LOC104807082, LOC104809581

Genes (6): LOC104812752, LOC104817170, LOC104802279, LOC104803267, LOC104807082, LOC104809581
